Pathway: Mismatch repair - Siccibacter colletis
KEGG pathway scol03430
Organism: Siccibacter colletis (Prokaryotes > Bacteria > Enterobacteria > Siccibacter)
Derived from the reference map by orthology, which does not show that the pathway is active here.
Class: Genetic Information Processing > Replication and repair

DNA mismatch repair (MMR) is a highly conserved biological pathway that plays a key role in maintaining genomic stability. MMR corrects DNA mismatches generated during DNA replication, thereby preventing mutations from becoming permanent in dividing cells. MMR also suppresses homologous recombination and was recently shown to play a role in DNA damage signaling. Defects in MMR are associated with genome-wide instability, predisposition to certain types of cancer including HNPCC, resistance to certain chemotherapeutic agents, and abnormalities in meiosis and sterility in mammalian systems. The Escherichia coli MMR pathway has been extensively studied and is well characterized. In E. coli, the mismatch-activated MutS-MutL-ATP complex licenses MutH to incise the nearest unmethylated GATC sequence. UvrD and an exonuclease generate a gap. This gap is filled by pol III and DNA ligase. The GATC sites are then methylated by Dam. Several human MMR proteins have been identified based on their homology to E. coli MMR proteins. These include human homologs of MutS and MutL. Although E. coli MutS and MutL proteins are homodimers, human MutS and MutL homologs are heterodimers. The role of hemimethylated dGATC sites as a signal for strand discrimination is not conserved from E. coli to human. Human MMR is presumed to be nick-directed in vivo, and is thought to discriminate daughter and template strands using a strand-specific nick.

## Genes
- mutS (KFZ77_15500): DNA mismatch repair protein MutS [K03555]
- mutL (KFZ77_17300): DNA mismatch repair endonuclease MutL [K03572]
- mutH (KFZ77_15820): DNA mismatch repair endonuclease MutH [K03573]
- uvrD (KFZ77_18935): DNA helicase II [K03657; EC 5.6.2.4]
- sbcB (KFZ77_12585): exodeoxyribonuclease I [K01141; EC 3.1.11.1]
- xseA (KFZ77_14260): exodeoxyribonuclease VII large subunit [K03601; EC 3.1.11.6]
- xseB (KFZ77_04505): exodeoxyribonuclease VII small subunit [K03602; EC 3.1.11.6]
- exoX (KFZ77_11620): exodeoxyribonuclease X [K10857; EC 3.1.11.-]
- recJ (KFZ77_16100): single-stranded-DNA-specific exonuclease RecJ [K07462; EC 3.1.-.-]
- ssb1 (KFZ77_17645): single-stranded DNA-binding protein SSB1 [K03111]
- dnaE (KFZ77_03925): DNA polymerase III subunit alpha [K02337; EC 2.7.7.7]
- dnaN (KFZ77_00010): DNA polymerase III subunit beta [K02338; EC 2.7.7.7]
- dnaX (KFZ77_04815): DNA polymerase III subunit gamma/tau [K02343; EC 2.7.7.7]
- holA (KFZ77_05415): DNA polymerase III subunit delta [K02340; EC 2.7.7.7]
- holB (KFZ77_07355): DNA polymerase III subunit delta' [K02341; EC 2.7.7.7]
- dnaQ (KFZ77_04085): DNA polymerase III subunit epsilon [K02342; EC 2.7.7.7]
- KFZ77_11615: DNA polymerase III subunit theta [K02345; EC 2.7.7.7]
- KFZ77_16845: DNA polymerase III subunit chi [K02339; EC 2.7.7.7]
- KFZ77_16580: DNA polymerase III subunit psi [K02344; EC 2.7.7.7]
- ligA (KFZ77_13965): NAD-dependent DNA ligase LigA [K01972; EC 6.5.1.2]
- ligB (KFZ77_18525): NAD-dependent DNA ligase LigB [K01972; EC 6.5.1.2]
- dam (KFZ77_01470): adenine-specific DNA-methyltransferase [K06223; EC 2.1.1.72]
